A KEGG organism pathway
Organism: Occallatibacter bavaricus (Prokaryotes > Bacteria > Acidobacteriota > Occallatibacter)
Projected from a reference pathway through KEGG orthologs, so not all of it need apply to this organism.
Only part of this genome's gene assignments is listed here.

[Genes]
glnD (P8935_08720): [protein-PII] uridylyltransferase [K00990; EC 2.7.7.59]
cybH (P8935_16990): Ni/Fe-hydrogenase 1 B-type cytochrome subunit [K03620]

The pathway described above: Two-component system - Occallatibacter bavaricus
KEGG pathway obv02020
Class: Environmental Information Processing > Signal transduction

Two-component signal transduction systems enable bacteria to sense, respond, and adapt to changes in their environment or in their intracellular state. Each two-component system consists of a sensor protein-histidine kinase (HK) and a response regulator (RR). In the prototypical two-component pathway, the sensor HK phosphorylates its own conserved His residue in response to a signal(s) in the environment. Subsequently, the phosphoryl group of HK is transferred onto a specific Asp residue on the RR. The activated RR can then effect changes in cellular physiology, often by regulating gene expression. Two-component pathways thus often enable cells to sense and respond to stimuli by inducing changes in transcription.
